Organism: Xylanimonas protaetiae. Proteins placed by automatic annotation (unreviewed entries).

Other members. Genes: ET471_14895 (A0A4P6F6U1)

Pathway: UDP-alpha-D-xylose biosynthesis (nucleotide-sugar biosynthesis) in Xylanimonas protaetiae.
